RNA processing > organelle machinery > RNA modification > C-to-U RNA editing > PPR-type RNA editing factor activities > RNA editing factor (REME1)
Citrus clementina, MapMan bin assignment (PLAZA 5.0)

Identifier: 16.11.3.3.4.23
Parent bin: RNA processing > organelle machinery > RNA modification > C-to-U RNA editing > PPR-type RNA editing factor activities

Genes assigned to this bin (1):
- LOC18035642 (pentatricopeptide repeat-containing protein At2g03880, mitochondrial)
